# Amino acid metabolism > degradation > branched-chain amino acid > acyl-CoA dehydrogenase oxidation > ETF electron transfer flavoprotein heterodimer > subunit alpha

Organism: Physcomitrium patens
Source: MapMan bin assignment (PLAZA 5.0)

Genes assigned to this bin (2):
- Pp3c15_18800
- LOC112292646 (electron transfer flavoprotein subunit alpha, mitochondrial)

Identifier: 4.2.7.8.1.1
Parent bin: Amino acid metabolism > degradation > branched-chain amino acid > acyl-CoA dehydrogenase oxidation > ETF electron transfer flavoprotein heterodimer
